Pathway: mRNA surveillance pathway - Aspergillus nidulans
KEGG pathway ani03015
Organism: Aspergillus nidulans (Eukaryotes > Fungi > Ascomycetes > Eurotiomycetes)
Genes are placed on KEGG's reference pathway by orthology. The organism may not use every step.
Class: Genetic Information Processing > Translation

Interactions and regulation (reference wiring, genes placed by orthology)
Key: -> activation, -| inhibition, => induced expression, =| repressed expression, --- binding, -+- dissociation, ..> indirect effect, -/- lost interaction, ... state change.
ANIA_06507 [NCBP1] --- ANIA_06142 [NCBP2]; ANIA_00646 [UPF1]
ANIA_00161 [CLP1] --- ANIA_05124 [PCF11]
the complex of ANIA_02433 [FIP1L1] + ANIA_00990 [CPSF3] + ANIA_03082 [CPSF2] + ANIA_01413 [CPSF1] + ANIA_00298 [CPSF4] --- the complex of ANIA_06160 [PFS2] + ANIA_00065 [WDR82] + ANIA_07431 [MPE1] + ANIA_00410 [PPP1C]/ANIA_03793 [PPP1C] + ANIA_03810 [SSU72]
ANIA_02737 [NXF] --- ANIA_03864 [NXT1_2]
ANIA_01456 [SYMPK] --- the complex of ANIA_06074 [CSTF2] + ANIA_04892 [CSTF3]
ANIA_10941 [MSI] --- ANIA_04000 [PABPC]
ANIA_08853 [ETF1] --- the complex of ANIA_00646 [UPF1] + ANIA_06695 [UPF2] + ANIA_00505 [UPF3]
the complex of ANIA_00646 [UPF1] + ANIA_06695 [UPF2] + ANIA_00505 [UPF3] --- ANIA_02080 [ERF3]
ANIA_02080 [ERF3] --- ANIA_04000 [PABPC]
ANIA_02063 [HBS1] --- ANIA_04530 [PELO]

Genes
ANIA_06507: hypothetical protein [K12882]
ANIA_06142: nuclear cap-binding protein subunit CBC2 [K12883]
ANIA_00505: hypothetical protein [K14328]
ANIA_04505: hypothetical protein [K12876]
ANIA_01178: hypothetical protein [K12877]
ANIA_08016: ATP-dependent RNA helicase fal1 [K13025; EC 5.6.2.7]
ANIA_00631: hypothetical protein [K14324]
ANIA_06919: hypothetical protein [K12881]
ANIA_07706: hypothetical protein [K12881]
ANIA_07659: ATP-dependent RNA helicase DBP5 [K18655; EC 5.6.2.7]
ANIA_01157: protein gle1 [K18723]
ANIA_02737: protein mexA [K14284]
ANIA_03864: protein nxtA [K14285]
ANIA_08722: ATP-dependent RNA helicase SUB2 [K12812; EC 5.6.2.7]
ANIA_03921: hypothetical protein [K14294]
ANIA_10349: hypothetical protein [K13171]
ANIA_10239: hypothetical protein [K00565; EC 2.1.1.56]
ANIA_01340: hypothetical protein [K14396]
ANIA_08045: hypothetical protein [K14397]
ANIA_00874: polynucleotide adenylyltransferase PAP1 [K14376; EC 2.7.7.19]
ANIA_00161: cleavage polyadenylation factor subunit CLP1 [K14399; EC 2.7.1.78]
ANIA_05124: hypothetical protein [K14400]
ANIA_01413: cleavage/polyadenylation factor CFT1 [K14401]
ANIA_03082: cleavage polyadenylation factor subunit CFT2 [K14402]
ANIA_00990: cleavage polyadenylation factor subunit YSH1 [K14403; EC 3.1.27.-]
ANIA_00298: cleavage polyadenylation factor RNA-binding subunit YTH1 [K14404]
ANIA_02433: cleavage polyadenylation factor subunit FIP1 [K14405]
ANIA_07431: cleavage polyadenylation factor subunit MPE1 [K15541]
ANIA_06160: hypothetical protein [K15542]
ANIA_00065: WD-repeat containing protein SWD2 [K14962]
ANIA_00410: type 1 serine/threonine-protein phosphatase catalytic subunit bimG [K06269; EC 3.1.3.16]
ANIA_03793: protein ppzA [K06269; EC 3.1.3.16]
ANIA_03810: RNA polymerase II subunit A C-terminal domain phosphatase [K15544; EC 3.1.3.16]
ANIA_06074: hypothetical protein [K14407]
ANIA_04892: cleavage polyadenylation factor subunit RNA14 [K14408]
ANIA_01456: RNA-processing protein PTA1 [K06100]
ANIA_10941: hypothetical protein [K14411]
ANIA_04000: polyadenylate-binding protein fabM [K13126]
ANIA_08853: translation termination factor snpA [K03265]
ANIA_02080: translation termination factor GTPase eRF3 [K03267]
ANIA_00646: hypothetical protein [K14326; EC 5.6.2.5, 5.6.2.3]
ANIA_06695: protein nmdA [K14327]
ANIA_06391: phosphoprotein phosphatase 2A catalytic subunit pphA [K04382; EC 3.1.3.16]
ANIA_04085: protein phosphatase 2A structural subunit TPD3 [K03456]
ANIA_01545: protein phosphatase 2A regulatory subunit CDC55 [K04354]
ANIA_09467: protein phosphatase 2A regulatory subunit RTS1 [K11584]
ANIA_02063: hypothetical protein [K14416]
ANIA_04530: hypothetical protein [K06965]
